Pathway: O-Antigen nucleotide sugar biosynthesis - Edwardsiella anguillarum
KEGG pathway ete00541
Organism: Edwardsiella anguillarum (Prokaryotes > Bacteria > Enterobacteria > Edwardsiella)
Genes are placed on KEGG's reference pathway by orthology. The organism may not use every step.
Class: Metabolism > Glycan biosynthesis and metabolism

Und-P-alpha-L-Ara4N biosynthesis, UDP-Glc => UDP-L-Ara4FN => Und-P-alpha-L-Ara4N (module M00761, complete in this genome)
1) UDP-glucose => UDP-glucuronate. UDP-glucose + H2O + 2 NAD+ <=> UDP-glucuronate + 2 NADH + 2 H+ (R00286, EC 1.1.1.22). Catalysed by UDPglucose 6-dehydrogenase: ugd (ETEE_3146).
2) UDP-glucuronate => UDP-L-Ara4O. UDP-glucuronate + NAD+ <=> UDP-L-Ara4O + CO2 + NADH + H+ (R07658, EC 1.1.1.305). Catalysed by UDP-4-amino-4-deoxy-L-arabinose formyltransferase / UDP-glucuronic acid dehydrogenase (UDP-4-keto-hexauronic acid decarboxylating): arnA (ETEE_3268).
3) UDP-L-Ara4O => UDP-L-Ara4N. UDP-L-Ara4O + L-Glutamate <=> UDP-L-Ara4N + 2-Oxoglutarate (R07659, EC 2.6.1.87). Catalysed by UDP-4-amino-4-deoxy-L-arabinose-oxoglutarate aminotransferase: arnB (ETEE_3266).
4) UDP-L-Ara4N => UDP-L-Ara4FN. 10-Formyltetrahydrofolate + UDP-L-Ara4N <=> Tetrahydrofolate + UDP-L-Ara4FN (R07660, EC 2.1.2.13). Catalysed by UDP-4-amino-4-deoxy-L-arabinose formyltransferase / UDP-glucuronic acid dehydrogenase (UDP-4-keto-hexauronic acid decarboxylating): arnA.
5) UDP-L-Ara4FN => Undecaprenyl phosphate alpha-L-Ara4FN. UDP-L-Ara4FN + di-trans,poly-cis-Undecaprenyl phosphate <=> Undecaprenyl phosphate alpha-L-Ara4FN + UDP (R07661, EC 2.4.2.53). Catalysed by undecaprenyl-phosphate 4-deoxy-4-formamido-L-arabinose transferase: arnC (ETEE_3267).
6) Undecaprenyl phosphate alpha-L-Ara4FN => Undecaprenyl phosphate alpha-L-Ara4N. Undecaprenyl phosphate alpha-L-Ara4FN + H2O <=> Undecaprenyl phosphate alpha-L-Ara4N + Formate (R07662, EC 3.5.1.-). Catalysed by undecaprenyl phosphate-alpha-L-ara4FN deformylase: pmrJ (ETEE_3269).

ADP-LDmanHep biosynthesis, sedoheptulose-7P => ADP-LDmanHep (module M00064, complete in this genome)
1) Sedoheptulose 7-phosphate <=> D-glycero-beta-D-manno-Heptose 7-phosphate (R05645, EC 5.3.1.28). Catalysed by D-sedoheptulose 7-phosphate isomerase: gmhA (ETEE_2541).
2) D-glycero-beta-D-manno-Heptose 7-phosphate => D-glycero-beta-D-manno-Heptose 1,7-bisphosphate. ATP + D-glycero-beta-D-manno-Heptose 7-phosphate <=> ADP + D-glycero-beta-D-manno-Heptose 1,7-bisphosphate (R05646, EC 2.7.1.167). Catalysed by D-beta-D-heptose 7-phosphate kinase / D-beta-D-heptose 1-phosphate adenosyltransferase: gmhC (ETEE_2230).
3) D-glycero-beta-D-manno-Heptose 1,7-bisphosphate => D-glycero-beta-D-manno-Heptose 1-phosphate. D-glycero-beta-D-manno-Heptose 1,7-bisphosphate + H2O <=> D-glycero-beta-D-manno-Heptose 1-phosphate + Orthophosphate (R05647, EC 3.1.3.82). Catalysed by D-glycero-D-manno-heptose 1,7-bisphosphate phosphatase: gmhB (ETEE_2315).
4) D-glycero-beta-D-manno-Heptose 1-phosphate => ADP-D-glycero-beta-D-manno-heptose. ATP + D-glycero-beta-D-manno-Heptose 1-phosphate <=> Diphosphate + ADP-D-glycero-beta-D-manno-heptose (R05644, EC 2.7.7.70). Catalysed by D-beta-D-heptose 7-phosphate kinase / D-beta-D-heptose 1-phosphate adenosyltransferase: gmhC.
5) ADP-D-glycero-beta-D-manno-heptose <=> ADP-L-glycero-beta-D-manno-heptose (R05176, EC 5.1.3.20). Catalysed by ADP-L-glycero-D-manno-heptose 6-epimerase: gmhD (ETEE_1843).

CMP-KDO biosynthesis, ribulose-5P => CMP-KDO (module M00063, complete in this genome)
1) D-Ribulose 5-phosphate <=> D-Arabinose 5-phosphate. D-Arabinose 5-phosphate <=> D-Ribulose 5-phosphate (R01530, EC 5.3.1.13). Catalysed by arabinose-5-phosphate isomerase: ETEE_2262.
2) D-Arabinose 5-phosphate => 3-Deoxy-D-manno-octulosonate 8-phosphate. 3-Deoxy-D-manno-octulosonate 8-phosphate + Orthophosphate <=> Phosphoenolpyruvate + D-Arabinose 5-phosphate + H2O (R03254, EC 2.5.1.55). Catalysed by 2-dehydro-3-deoxyphosphooctonate aldolase (KDO 8-P synthase): kdsA (ETEE_3399).
3) 3-Deoxy-D-manno-octulosonate 8-phosphate => 3-Deoxy-D-manno-octulosonate. 3-Deoxy-D-manno-octulosonate 8-phosphate + H2O <=> 3-Deoxy-D-manno-octulosonate + Orthophosphate (R03350, EC 3.1.3.45). Catalysed by 3-deoxy-D-manno-octulosonate 8-phosphate phosphatase (KDO 8-P phosphatase): kdsC (ETEE_2261).
4) 3-Deoxy-D-manno-octulosonate => CMP-3-deoxy-D-manno-octulosonate. CTP + 3-Deoxy-D-manno-octulosonate <=> Diphosphate + CMP-3-deoxy-D-manno-octulosonate (R03351, EC 2.7.7.38). Catalysed by 3-deoxy-manno-octulosonate cytidylyltransferase (CMP-KDO synthetase): kdsB (ETEE_0153).

dTDP-D-Fuc4NAc biosynthesis, Glc-1P => dTDP-D-Fuc4NAc (module M01025, complete in this genome)
1) D-Glucose 1-phosphate => dTDP-glucose. dTTP + D-Glucose 1-phosphate <=> Diphosphate + dTDP-glucose (R02328, EC 2.7.7.24). Catalysed by glucose-1-phosphate thymidylyltransferase: rfbA (ETEE_1867).
2) dTDP-glucose => dTDP-4-oxo-6-deoxy-D-glucose. dTDP-glucose <=> dTDP-4-oxo-6-deoxy-D-glucose + H2O (R06513, EC 4.2.1.46). Catalysed by dTDP-glucose 4,6-dehydratase: rfbB (ETEE_1866).
3) dTDP-4-oxo-6-deoxy-D-glucose => dTDP-4-amino-4,6-dideoxy-D-galactose. dTDP-4-amino-4,6-dideoxy-D-galactose + 2-Oxoglutarate <=> dTDP-4-oxo-6-deoxy-D-glucose + L-Glutamate (R04438, EC 2.6.1.59). Catalysed by dTDP-4-amino-4,6-dideoxygalactose transaminase: ETEE_1869.
4) dTDP-4-amino-4,6-dideoxy-D-galactose => dTDP-4-acetamido-4,6-dideoxy-alpha-D-galactose. Acetyl-CoA + dTDP-4-amino-4,6-dideoxy-D-galactose <=> CoA + dTDP-4-acetamido-4,6-dideoxy-alpha-D-galactose (R10142, EC 2.3.1.210). Catalysed by dTDP-4-amino-4,6-dideoxy-D-galactose acyltransferase: rffC (ETEE_1868).

CMP-Neu5Ac biosynthesis, bacteria, UDP-GlcNAc => CMP-Neu5Ac (module M00922, complete in this genome)
1) UDP-N-acetyl-alpha-D-glucosamine => N-Acetyl-D-mannosamine. UDP-N-acetyl-alpha-D-glucosamine + H2O <=> N-Acetyl-D-mannosamine + UDP (R00414, EC 3.2.1.183). Catalysed by UDP-N-acetylglucosamine 2-epimerase (hydrolysing): wecB (ETEE_3153).
2) N-Acetyl-D-mannosamine => N-Acetylneuraminate. N-Acetylneuraminate + Orthophosphate <=> N-Acetyl-D-mannosamine + Phosphoenolpyruvate + H2O (R01804, EC 2.5.1.56). Catalysed by N-acetylneuraminate synthase: neuB (ETEE_3151).
3) N-Acetylneuraminate <=> CMP-N-acetylneuraminate. CTP + N-Acetylneuraminate <=> Diphosphate + CMP-N-acetylneuraminate (R01117, EC 2.7.7.43). Catalysed by N-acylneuraminate cytidylyltransferase: neuA (ETEE_3152).

UDP-ManNAcA biosynthesis, UDP-GlcNAc => UDP-ManNAcA (module M01014, complete in this genome)
1) UDP-N-acetyl-alpha-D-glucosamine <=> UDP-N-acetyl-D-mannosamine (R00420, EC 5.1.3.14). Catalysed by UDP-N-acetylglucosamine 2-epimerase (non-hydrolysing): wecB (ETEE_1864).
2) UDP-N-acetyl-D-mannosamine => UDP-N-acetyl-D-mannosaminouronate. UDP-N-acetyl-D-mannosamine + 2 NAD+ + H2O <=> UDP-N-acetyl-D-mannosaminouronate + 2 NADH + 2 H+ (R03317, EC 1.1.1.336). Catalysed by UDP-N-acetyl-D-mannosaminuronic acid dehydrogenase: wecC (ETEE_1865).

GDP-DDmanHep biosynthesis, sedoheptulose-7P => GDP-DDmanHep (module M01028, partly present)
1) Sedoheptulose 7-phosphate <=> D-glycero-alpha-D-manno-Heptose 7-phosphate (R09769, EC 5.3.1.28). Catalysed by D-sedoheptulose 7-phosphate isomerase: gmhA.
2) D-glycero-alpha-D-manno-Heptose 7-phosphate => D-glycero-alpha-D-manno-Heptose 1,7-bisphosphate. Reaction R09770. No gene is listed for this step.
3) D-glycero-alpha-D-manno-Heptose 1,7-bisphosphate => D-glycero-alpha-D-manno-Heptose 1-phosphate. D-glycero-alpha-D-manno-Heptose 1,7-bisphosphate + H2O <=> D-glycero-alpha-D-manno-Heptose 1-phosphate + Orthophosphate (R09771, EC 3.1.3.83). Catalysed by D-glycero-D-manno-heptose 1,7-bisphosphate phosphatase: gmhB.
4) D-glycero-alpha-D-manno-Heptose 1-phosphate => GDP-D-glycero-alpha-D-manno-heptose. Reaction R09772. No gene is listed for this step.

Further reactions
  N-Acetyl-D-mannosamine => N-Acetyl-D-mannosamine 6-phosphate. ATP + N-Acetyl-D-mannosamine <=> ADP + N-Acetyl-D-mannosamine 6-phosphate (R02705, EC 2.7.1.60). Catalysed by N-acylmannosamine kinase: nanK (ETEE_2280), nanK (ETEE_3372).
  N-Acetyl-D-mannosamine 6-phosphate <=> N-Acetylneuraminate 9-phosphate. N-Acetylneuraminate 9-phosphate + Orthophosphate <=> N-Acetyl-D-mannosamine 6-phosphate + Phosphoenolpyruvate + H2O (R04435, EC 2.5.1.56). Catalysed by N-acetylneuraminate synthase: neuB.
  N-Glycoloyl-neuraminate <=> CMP-N-glycoloylneuraminate. CTP + N-Glycoloyl-neuraminate <=> Diphosphate + CMP-N-glycoloylneuraminate (R04215, EC 2.7.7.43). Catalysed by N-acylneuraminate cytidylyltransferase: neuA.
  N-Acetylneuraminate => N-Acetyl-D-mannosamine. N-Acetylneuraminate <=> N-Acetyl-D-mannosamine + Pyruvate (R01811, EC 4.1.3.3). Catalysed by N-acetylneuraminate lyase: nanA (ETEE_2868), nanA (ETEE_3370).
  D-Glucose 1-phosphate <=> UDP-glucose. UTP + D-Glucose 1-phosphate <=> Diphosphate + UDP-glucose (R00289, EC 2.7.7.9). Catalysed by UTP--glucose-1-phosphate uridylyltransferase: galU (ETEE_3144), galU (ETEE_3506).
  N-Acetyl-alpha-D-glucosamine 1-phosphate => UDP-N-acetyl-alpha-D-glucosamine. UTP + N-Acetyl-alpha-D-glucosamine 1-phosphate <=> Diphosphate + UDP-N-acetyl-alpha-D-glucosamine (R00416, EC 2.7.7.23). Catalysed by bifunctional UDP-N-acetylglucosamine pyrophosphorylase / glucosamine-1-phosphate N-acetyltransferase: glmU (ETEE_1761).

Compounds on the reference map, across all species
UDP-glucose; UDP-N-acetyl-alpha-D-glucosamine; GDP-mannose; D-Glucose 1-phosphate; CMP-N-acetylneuraminate; UDP-glucuronate; D-Ribulose 5-phosphate; UDP-N-acetyl-D-galactosamine; N-Acetylneuraminate; D-Mannose 6-phosphate; GDP-L-fucose; CDP-glucose; D-Mannose 1-phosphate; N-Acetyl-D-mannosamine; dTDP-4-dehydro-beta-L-rhamnose; dTDP-glucose; Ferricytochrome b5; Ferrocytochrome b5; D-Arabinose 5-phosphate; UDP-N-acetyl-D-mannosamine; 3-Deoxy-D-manno-octulosonate; CDP-4-dehydro-6-deoxy-D-glucose; GDP-4-dehydro-6-deoxy-D-mannose; CDP-abequose; UDP-L-rhamnose; UDP-L-iduronate; GDP-6-deoxy-D-talose; GDP-6-deoxy-D-mannose; dTDP-6-deoxy-beta-L-talose; dTDP-L-rhamnose; N-Glycoloyl-neuraminate; CDP-3,6-dideoxy-D-glucose; CDP-3,6-dideoxy-D-mannose; CMP-N-glycoloylneuraminate; UDP-4-dehydro-6-deoxy-D-glucose; CMP-3-deoxy-D-manno-octulosonate; N-Acetyl-D-mannosamine 6-phosphate; dTDP-4-amino-4,6-dideoxy-D-glucose; CDP-4-dehydro-3,6-dideoxy-D-glucose; dTDP-4-amino-4,6-dideoxy-D-galactose; 3-Deoxy-D-manno-octulosonate 8-phosphate; N-Acetyl-alpha-D-glucosamine 1-phosphate; UDP-N-acetyl-2-amino-2-deoxy-D-glucuronate; UDP-2-acetamido-4-dehydro-2,6-dideoxyglucose; UDP-2-acetamido-4-amino-2,4,6-trideoxy-alpha-D-glucose; Sedoheptulose 7-phosphate; dTDP-4-acetamido-4,6-dideoxy-D-glucose; UDP-N-acetyl-D-mannosaminouronate; N-Acetylneuraminate 9-phosphate; ADP-D-glycero-beta-D-manno-heptose; ADP-L-glycero-beta-D-manno-heptose; dTDP-D-fucose; D-glycero-beta-D-manno-Heptose 7-phosphate; D-glycero-beta-D-manno-Heptose 1-phosphate; D-glycero-beta-D-manno-Heptose 1,7-bisphosphate; dTDP-4-oxo-6-deoxy-D-glucose; dTDP-3-oxo-6-deoxy-D-glucose; dTDP-3-amino-3,6-dideoxy-D-glucose; UDP-N-acetyl-D-galactosaminuronic acid; UDP-L-Ara4N; UDP-L-Ara4FN; UDP-L-Ara4O; Undecaprenyl phosphate alpha-L-Ara4FN; Undecaprenyl phosphate alpha-L-Ara4N; CDP-4-dehydro-3,6-dideoxy-D-glucose epimer; CDP-ascarylose; UDP-4-keto-rhamnose; UDP-2,3-diacetamido-2,3-dideoxy-alpha-D-glucuronate; UDP-2,3-diacetamido-2,3-dideoxy-alpha-D-mannuronate; UDP-2-acetamido-2,6-dideoxy-beta-L-arabino-hexos-4-ulose; D-glycero-alpha-D-manno-Heptose 7-phosphate; D-glycero-alpha-D-manno-Heptose 1,7-bisphosphate; D-glycero-alpha-D-manno-Heptose 1-phosphate; GDP-D-glycero-alpha-D-manno-heptose; dTDP-3-amino-3,6-dideoxy-alpha-D-galactopyranose; dTDP-3-dehydro-6-deoxy-alpha-D-galactopyranose; UDP-4-amino-4,6-dideoxy-N-acetyl-beta-L-altrosamine; UDP-2,4-bis(acetamido)-2,4,6-trideoxy-beta-L-altropyranose; 2,4-Bis(acetamido)-2,4,6-trideoxy-beta-L-altropyranose; Pseudaminic acid; CMP-pseudaminic acid; dTDP-3-acetamido-3,6-dideoxy-alpha-D-galactopyranose; UDP-N,N'-diacetylbacillosamine; UDP-2-acetamido-3-amino-2,3-dideoxy-alpha-D-glucuronate; UDP-2-acetamido-2-deoxy-alpha-D-ribo-hex-3-uluronate; dTDP-4-acetamido-4,6-dideoxy-alpha-D-galactose; N,N'-Diacetyllegionaminate; CMP-N,N'-diacetyllegionaminate; 2,4-Diacetamido-2,4,6-trideoxy-D-mannopyranose; GDP-4-dehydro-3,6-dideoxy-alpha-D-mannose; GDP-beta-L-colitose; GDP-4-amino-4,6-dideoxy-alpha-D-mannose; GDP-4-acetamido-4,6-dideoxy-alpha-D-mannose; dTDP-alpha-D-fucofuranose; UDP-2-acetamido-2,6-dideoxy-beta-L-talose; UDP-2-acetamido-2,6-dideoxy-beta-L-lyxo-4-hexulose; UDP-N-acetyl-beta-L-fucosamine; 3-Deoxy-D-glycero-D-galacto-non-2-ulopyranosonate; 3-Deoxy-D-glycero-D-galacto-non-2-ulopyranosonate 9-phosphate; CMP-3-deoxy-D-glycero-D-galacto-non-2-ulopyranosonate; UDP-2-acetamido-2-deoxy-alpha-D-galacturonamide; UDP-2,3-dideoxy-2-acetamido-3-acetamidino-alpha-D-mannuronic acid; UDP-2-acetamido-4-(D-alanylamino)-2,4,6-trideoxy-alpha-D-glucopyranose; UDP-2-acetamido-4-(D-alanylamino)-2,4,6-trideoxy-alpha-D-mannopyranose; 2-Acetamido-4-(D-alanylamino)-2,4,6-trideoxy-D-mannopyranose; 5-N-Acetyl-7-N-(D-alanyl)-legionaminic acid; CMP-5-N-acetyl-7-N-(D-alanyl)-legionaminic acid; UDP-2,4-diacetamido-2,4,6-trideoxy-beta-L-idose; UDP-2,4-diacetamido-2,4,6-trideoxy-beta-L-gulose; 2,4-Diacetamido-2,4,6-trideoxy-beta-L-gulose; 5,7-Diacetamido-3,5,7,9-tetradeoxy-L-glycero-D-galacto-non-2-ulosonic acid; CMP-5,7-diacetamido-3,5,7,9-tetradeoxy-L-glycero-D-galacto-non-2-ulosonic acid; dTDP-3-acetamido-3,6-dideoxy-alpha-D-glucose; UDP-2-acetamido-2,6-dideoxy-alpha-D-galactose; UDP-2-acetamido-2,6-dideoxy-alpha-D-glucose; UDP-2,6-dideoxy-2-acetamidino-beta-L-galactose; UDP-4-amino-4,6-dideoxy-N-acetyl-beta-L-idosamine; GDP-N-formyl-alpha-D-perosamine; UDP-2-acetamido-4-amino-2,4,6-trideoxy-D-galactose; UDP-2-acetamido-2-deoxy-L-altruronic acid; UDP-N-acetyl-alpha-D-xylosamine; UDP-yelosamine

Modules complete in this genome
  CMP-KDO biosynthesis, ribulose-5P => CMP-KDO (M00063)
  ADP-LDmanHep biosynthesis, sedoheptulose-7P => ADP-LDmanHep (M00064)
  Und-P-alpha-L-Ara4N biosynthesis, UDP-Glc => UDP-L-Ara4FN => Und-P-alpha-L-Ara4N (M00761)
  CMP-Neu5Ac biosynthesis, bacteria, UDP-GlcNAc => CMP-Neu5Ac (M00922)
  UDP-ManNAcA biosynthesis, UDP-GlcNAc => UDP-ManNAcA (M01014)
  dTDP-D-Fuc4NAc biosynthesis, Glc-1P => dTDP-D-Fuc4NAc (M01025)

Related pathways
  Pentose phosphate pathway; Fructose and mannose metabolism; Amino sugar and nucleotide sugar metabolism; Lipopolysaccharide biosynthesis
